Other types of O-glycan biosynthesis - Cellulomonas wangsupingiae
KEGG pathway cwn00514
Organism: Cellulomonas wangsupingiae (Prokaryotes > Bacteria > Actinomycetota > Cellulomonas)
Derived from the reference map by orthology, which does not show that the pathway is active here.
Class: Metabolism > Glycan biosynthesis and metabolism

O-linked glycosylation is the attachment of monosaccharides to the hydroxyl groups of amino acids, mostly serine and threonine, and is found in eukaryotes, archaea and bacteria. O-glycans exhibit diverse types of modifications where the innermost monosaccharide is N-acetylgalactosamine (map00512), mannose in mammals (map00515), and others (this map) including N-acetylglucosamine, fucose, glucose, galactose, mannose in yeast and arabinose in plants.

Reactions
* Dolichyl phosphate D-mannose + [Protein]-L-serine <=> Dolichyl phosphate + G13027 (R07620, EC 2.4.1.109). Catalysed by dolichyl-phosphate-mannose-protein mannosyltransferase: NP075_04380.
